L-histidine degradation into L-glutamate in Maribacter vaceletii

Class: Amino-acid degradation. Proteins placed by automatic annotation (unreviewed entries).

Sub-pathway: N-formimidoyl-L-glutamate from L-histidine
Step 1 of 3: histidine ammonia-lyase (EC 4.3.1.3). Genes: CLV91_0292 (A0A495EEA0)
  L-histidine = trans-urocanate + NH4(+) [RHEA:21232]
Step 2 of 3: urocanate hydratase (EC 4.2.1.49). Genes: CLV91_0294 (A0A495EC80)
  4-imidazolone-5-propanoate = trans-urocanate + H2O [RHEA:13101]

Sub-pathway: L-glutamate from N-formimidoyl-L-glutamate (hydrolase route)
Step 1 of 1: formimidoylglutamase (EC 3.5.3.8). Genes: hutG (CLV91_0295, A0A495EBI7)
  N-formimidoyl-L-glutamate + H2O = formamide + L-glutamate [RHEA:22492]
